Protein homeostasis > protein quality control > cytosolic  Hsp70 chaperone system > nucleotide exchange factor (FES1)
Manihot esculenta, MapMan bin assignment (MapMan store resource 540)

Identifier: 19.1.5.3
Parent bin: Protein homeostasis > protein quality control > cytosolic  Hsp70 chaperone system

Genes assigned to this bin (1):
- manes.09g094200
